2-deoxy-D-ribose 1-phosphate degradation in Trypanosoma theileri

Class: Carbohydrate degradation. Proteins placed by automatic annotation (unreviewed entries).

Sub-pathway: D-glyceraldehyde 3-phosphate and acetaldehyde from 2-deoxy-alpha-D-ribose 1-phosphate
Step 2 of 2: deoxyribose-phosphate aldolase (EC 4.1.2.4). Genes: TM35_000362030 (A0A1X0NLL0)
  2-deoxy-D-ribose 5-phosphate = D-glyceraldehyde 3-phosphate + acetaldehyde [RHEA:12821]
